Phytic acid biosynthesis

Organism: Cyanidioschyzon merolae
Source: Plant Reactome R-CME-9640027; GO: myo-inositol hexakisphosphate biosynthetic process (GO:0010264)

Inferred computationally, by protein orthology, from the curated rice pathway; names of forms and residue numbers follow that pathway's proteins.

Parent pathway: Secondary metabolism
Contains the pathways:
- Phytic acid biosynthesis (lipid-independent)

Members (sub-pathways included) (1): CYME_CMR036C